A KEGG organism pathway
Organism: Borreliella kurtenbachii (Prokaryotes > Bacteria > Spirochaetota > Borreliella)
Projected from a reference pathway through KEGG orthologs, so not all of it need apply to this organism.
Only part of this genome's gene assignments is listed here.

Reactions
Acetyl-CoA => Acetoacetyl-CoA. 2 Acetyl-CoA <=> CoA + Acetoacetyl-CoA (R00238, EC 2.3.1.9). Catalysed by acetyl-CoA C-acetyltransferase: QIA22_01105.
Glycine => L-Serine. 5,10-Methylenetetrahydrofolate + Glycine + H2O <=> Tetrahydrofolate + L-Serine (R00945, EC 2.1.2.1). Catalysed by glycine hydroxymethyltransferase: glyA (QIA22_03565).

The pathway described above: Glyoxylate and dicarboxylate metabolism - Borreliella kurtenbachii
KEGG pathway bku00630
Class: Metabolism > Carbohydrate metabolism
